Organism: Davidia involucrata
Source: MapMan bin assignment (PLAZA 5.0)

Genes assigned to this bin (5):
Dinv10980, Dinv18106, Dinv20844, Dinv31293, Dinv37088

MapMan bin: Protein homeostasis > ubiquitin-proteasome system > ubiquitin-fold protein deconjugation > ubiquitin deconjugation > OTU deubiquitinase activities > deubiquitinase (OTU3-4)
Identifier: 19.2.3.1.2.3
Parent bin: Protein homeostasis > ubiquitin-proteasome system > ubiquitin-fold protein deconjugation > ubiquitin deconjugation > OTU deubiquitinase activities
